EMBL GEMs Jeotgalicoccus psychrophilus DSM 19085: Glycolysis / Gluconeogenesis
Organism: Jeotgalicoccus psychrophilus DSM 19085
19 reactions and 22 genes.
The model file names no subsystems; reactions are grouped by the subsystem or pathway that their identifiers have in BiGG, VMH, KEGG or MetaCyc, so a group may be only a fragment of its pathway.

1. Alcohol dehydrogenase (ethanol, NADP) (ALCD2y), EC 1.1.1.1, 1.1.1.184, 1.1.1.2
   Ethanol + NADP+ <=> Acetaldehyde + H+ + NADPH  (cytosol)
   Genes: WP_026859822.1

2. Enolase (ENO), EC 4.2.1.11
   D-Glycerate 2-phosphate <=> H2O + Phosphoenolpyruvate  (cytosol)
   Genes: WP_026859932.1

3. Pyruvate kinase (PYK), EC 2.7.1.40
   ADP + H+ + Phosphoenolpyruvate => ATP + Pyruvate  (cytosol)
   Genes: WP_026859446.1 or WP_026859704.1

4. Pyruvate dehydrogenase (PDH), EC 2.3.1.12
   CoA + NAD+ + Pyruvate => Acetyl-CoA + CO2 + NADH  (cytosol)
   Genes: (WP_026858518.1 and WP_026858519.1 and WP_026858520.1) or (WP_026858518.1 and WP_026858519.1 and WP_026858520.1 and WP_026858521.1)

5. Glycine-cleavage complex (GCCc), EC 1.8.1.4
   NAD+ + Dihydrolipolprotein => H+ + NADH + Lipoylprotein  (cytosol)
   Genes: WP_026858107.1 or WP_026858518.1

6. Phosphoglycerate mutase (PGM), EC 5.4.2.12
   D-Glycerate 2-phosphate <=> 3-Phospho-D-glycerate  (cytosol)
   Genes: WP_026859176.1 or WP_026859931.1

7. Phosphoglycerate kinase (PGK), EC 2.7.2.3
   3-Phospho-D-glycerate + ATP <=> 3-Phospho-D-glyceroyl phosphate + ADP  (cytosol)
   Genes: WP_026859929.1

8. Glyceraldehyde-3-phosphate dehydrogenase (GAPD), EC 1.2.1.59
   Glyceraldehyde 3-phosphate + NAD+ + Phosphate <=> 3-Phospho-D-glyceroyl phosphate + H+ + NADH  (cytosol)
   Genes: WP_026858264.1 or WP_026859712.1

9. Glyceraldehyde-3-phosphate dehydrogenase (NAD(P)+) (phosphorylating) (GAPDi_nadp), EC 1.2.1.59
   3-Phospho-D-glyceroyl phosphate + H+ + NADPH => Glyceraldehyde 3-phosphate + NADP+ + Phosphate  (cytosol)
   Genes: WP_026859712.1

10. Fructose 6-phosphate aldolase (F6PA), EC 4.1.2
   D-Fructose 6-phosphate <=> Dihydroxyacetone + Glyceraldehyde 3-phosphate  (cytosol)

11. Fructose-bisphosphate aldolase (FBA), EC 4.1.2.13
   D-Fructose 1,6-bisphosphate <=> Dihydroxyacetone phosphate + Glyceraldehyde 3-phosphate  (cytosol)
   Genes: WP_026858568.1

12. Triose-phosphate isomerase (TPI), EC 5.3.1.1
   Dihydroxyacetone phosphate <=> Glyceraldehyde 3-phosphate  (cytosol)
   Genes: WP_026859930.1

13. Fructose-bisphosphatase (FBP), EC 3.1.3.11
   D-Fructose 1,6-bisphosphate + H2O => D-Fructose 6-phosphate + Phosphate  (cytosol)
   Genes: WP_026859160.1 or WP_026859269.1

14. Phosphofructokinase (PFK), EC 2.7.1.11
   ATP + D-Fructose 6-phosphate => ADP + D-Fructose 1,6-bisphosphate + H+  (cytosol)
   Genes: WP_026859703.1

15. Glucose-6-phosphate phosphatase (G6PP), EC 3.1.3.9
   D-Glucose 6-phosphate + H2O => D-Glucose + Phosphate  (cytosol)
   Genes: WP_026859054.1 or WP_026860003.1

16. Hexokinase (D-glucose:ATP) (HEX1), EC 2.7.1.2
   ATP + D-Glucose => ADP + D-Glucose 6-phosphate + H+  (cytosol)

17. Glycogen phosphorylase (GLCP)
   Glycogen + Phosphate => D-Glucose 1-phosphate  (cytosol)

18. Glucose-1-phosphate adenylyltransferase (GLGC), EC 2.7.7.27
   ATP + D-Glucose 1-phosphate + H+ => ADPglucose + Diphosphate  (cytosol)

19. Glycogen synthase (ADPGlc) (GLCS1), EC 2.4.1.21
   ADPglucose => ADP + Glycogen + H+  (cytosol)
   Genes: WP_026858060.1